Snta1
Organism: Mus musculus (translated from human by orthology)
Evidence: text mining, prediction, high-throughput screens or automatic expansion of pathway diagrams; not curated as such by hand
Identifier: Q61234
Protein name: Alpha-1-syntrophin

Text-mined or predicted regulation:
1. Cdk1 (Cyclin-dependent kinase 1) acts on Snta1 [NetworKIN; PMID 17570479]
2. Gsk3b (Glycogen synthase kinase-3 beta) acts on Snta1 [NetworKIN; PMID 17570479]
3. Mapk14 (Mitogen-activated protein kinase 14) acts on Snta1 [NetworKIN; PMID 17570479]
4. Transcription factors without a cited paper, each regulates transcription of Snta1: Cebpa, Ctcf, E2f1, Egr1, Esr1, Fos, Hnf4a, Mitf, Sox2, Tfap2c [PAZAR, DoRothEA confidence D]
5. Phosphorylation at Ser183 by Mapk12 [PhosphoNetworks]
6. Phosphorylation at Ser187 by Cdk1 [KEA; PMID 17570479]; Gsk3b [KEA; PMID 17570479]
7. Phosphorylation at Ser194 by Cdk1 [KEA; PMID 17570479]; Gsk3b [KEA; PMID 17570479]
8. Phosphorylation at Ser195 by Gsk3b [KEA; PMID 17570479]; Mapk14 [KEA; PMID 17570479]